MapMan bin: hormone metabolism > jasmonate > synthesis-degradation > lipoxygenase
Species: Physcomitrium patens
Database: MapMan bin assignment (MapMan 3, cosmoss V1.6)
Identifier: 17.7.1.2
Parent bin: hormone metabolism > jasmonate > synthesis-degradation

Genes assigned to this bin (18):
Pp1s171_146V6.1, Pp1s190_81V6.1, Pp1s21_407V6.1, Pp1s232_87V6.1, Pp1s312_48V6.1, Pp1s36_361V6.1, Pp1s419_10V6.1, Pp1s419_10V6.2, Pp1s419_6V6.1, Pp1s419_7V6.1, Pp1s419_8V6.1, Pp1s434_27V6.1, Pp1s434_27V6.2, Pp1s434_27V6.3, Pp1s505_23V6.1, Pp1s70_182V6.1, Pp1s70_182V6.2, Pp1s97_253V6.1
